L-histidine biosynthesis in Pigmentiphaga humi

Class: Amino-acid biosynthesis. Proteins placed by automatic annotation (unreviewed entries).

Sub-pathway: L-histidine from 5-phospho-alpha-D-ribose 1-diphosphate
Step 1 of 9: ATP phosphoribosyltransferase (EC 2.4.2.17). Genes: hisG (PIGHUM_01438, A0A3P4B1C1)
  1-(5-phospho-beta-D-ribosyl)-ATP + diphosphate = 5-phospho-alpha-D-ribose 1-diphosphate + ATP [RHEA:18473]
Step 2 of 9: phosphoribosyl-ATP diphosphatase (EC 3.6.1.31). Genes: hisE (PIGHUM_04727, A0A3P4BBY2)
  1-(5-phospho-beta-D-ribosyl)-ATP + H2O = 1-(5-phospho-beta-D-ribosyl)-5'-AMP + diphosphate + H(+) [RHEA:22828]
Step 3 of 9: phosphoribosyl-AMP cyclohydrolase (EC 3.5.4.19); phosphoribosyl-ATP diphosphatase (EC 3.6.1.31). Genes: hisI (PIGHUM_04728, A0A3P4BAQ3)
  1-(5-phospho-beta-D-ribosyl)-5'-AMP + H2O = 1-(5-phospho-beta-D-ribosyl)-5-[(5-phospho-beta-D-ribosylamino)methylideneamino]imidazole-4-carboxamide [RHEA:20049]
  1-(5-phospho-beta-D-ribosyl)-ATP + H2O = 1-(5-phospho-beta-D-ribosyl)-5'-AMP + diphosphate + H(+) [RHEA:22828]
Step 4 of 9: 1-(5-phosphoribosyl)-5-[(5-phosphoribosylamino)methylideneamino]imidazole-4-carboxamide isomerase (EC 5.3.1.16). Genes: hisA (PIGHUM_01442, A0A3P4B0X2)
  1-(5-phospho-beta-D-ribosyl)-5-[(5-phospho-beta-D-ribosylamino)methylideneamino]imidazole-4-carboxamide = 5-[(5-phospho-1-deoxy-D-ribulos-1-ylimino)methylamino]-1-(5-phospho-beta-D-ribosyl)imidazole-4-carboxamide [RHEA:15469]
Step 5 of 9: imidazole glycerol-phosphate synthase (EC 4.3.2.10). Genes: hisF (PIGHUM_04729, A0A3P4B8I6)
  5-[(5-phospho-1-deoxy-D-ribulos-1-ylimino)methylamino]-1-(5-phospho-beta-D-ribosyl)imidazole-4-carboxamide + L-glutamine = D-erythro-1-(imidazol-4-yl)glycerol 3-phosphate + 5-amino-1-(5-phospho-beta-D-ribosyl)imidazole-4-carboxamide + L-glutamate + H(+) [RHEA:24793]
Step 5 of 9: imidazole glycerol-phosphate synthase (EC 4.3.2.10); glutaminase (EC 3.5.1.2). Genes: hisH1 (PIGHUM_01441, A0A3P4AZ77)
  5-[(5-phospho-1-deoxy-D-ribulos-1-ylimino)methylamino]-1-(5-phospho-beta-D-ribosyl)imidazole-4-carboxamide + L-glutamine = D-erythro-1-(imidazol-4-yl)glycerol 3-phosphate + 5-amino-1-(5-phospho-beta-D-ribosyl)imidazole-4-carboxamide + L-glutamate + H(+) [RHEA:24793]
  L-glutamine + H2O = L-glutamate + NH4(+) [RHEA:15889]
Step 6 of 9: imidazoleglycerol-phosphate dehydratase (EC 4.2.1.19). Genes: hisB (PIGHUM_01440, A0A3P4B154)
  D-erythro-1-(imidazol-4-yl)glycerol 3-phosphate = 3-(imidazol-4-yl)-2-oxopropyl phosphate + H2O [RHEA:11040]
Step 7 of 9: histidinol-phosphate transaminase (EC 2.6.1.9). Genes: hisC (PIGHUM_04042, A0A3P4B8J8)
  L-histidinol phosphate + 2-oxoglutarate = 3-(imidazol-4-yl)-2-oxopropyl phosphate + L-glutamate [RHEA:23744]
Step 9 of 9: histidinol dehydrogenase (EC 1.1.1.23). Genes: hisD (PIGHUM_01439, A0A3P4AZA9)
  L-histidinol + 2 NAD(+) + H2O = L-histidine + 2 NADH + 3 H(+) [RHEA:20641]

Not placed at a step:
Other members. Genes: hisZ (PIGHUM_01821, A0A3P4B2G5)
